L-lysine biosynthesis via DAP pathway in Algoriphagus formosus

Class: Amino-acid biosynthesis. Proteins placed by automatic annotation (unreviewed entries).

Sub-pathway: (S)-tetrahydrodipicolinate from L-aspartate
Step 1 of 4: aspartate kinase (EC 2.7.2.4). Genes: E1898_06315 (A0A4R5V596), E1898_01450 (A0A4R5VDF4)
  L-aspartate + ATP = 4-phospho-L-aspartate + ADP [RHEA:23776]
Step 1 of 4: aspartate kinase (EC 2.7.2.4); homoserine dehydrogenase (EC 1.1.1.3). Genes: thrA (E1898_06375, A0A4R5V435)
  L-aspartate + ATP = 4-phospho-L-aspartate + ADP [RHEA:23776]
  L-homoserine + NADP(+) = L-aspartate 4-semialdehyde + NADPH + H(+) [RHEA:15761]
  L-homoserine + NAD(+) = L-aspartate 4-semialdehyde + NADH + H(+) [RHEA:15757]
Step 2 of 4: aspartate-semialdehyde dehydrogenase (EC 1.2.1.11). Genes: asd (E1898_02465, A0A4V3ASA6)
  L-aspartate 4-semialdehyde + phosphate + NADP(+) = 4-phospho-L-aspartate + NADPH + H(+) [RHEA:24284]
Step 3 of 4: 4-hydroxy-tetrahydrodipicolinate synthase (EC 4.3.3.7). Genes: dapA (E1898_13320, A0A4R5UWT3)
  L-aspartate 4-semialdehyde + pyruvate = (2S,4S)-4-hydroxy-2,3,4,5-tetrahydrodipicolinate + H2O + H(+) [RHEA:34171]

Sub-pathway: DL-2,6-diaminopimelate from LL-2,6-diaminopimelate
Step 1 of 1: diaminopimelate epimerase (EC 5.1.1.7). Genes: dapF (E1898_10480, A0A4R5UXM2)
  (2S,6S)-2,6-diaminopimelate = meso-2,6-diaminopimelate [RHEA:15393]

Sub-pathway: L-lysine from DL-2,6-diaminopimelate
Step 1 of 1: diaminopimelate decarboxylase (EC 4.1.1.20). Genes: lysA (E1898_01495, A0A4V3ASF4)
  meso-2,6-diaminopimelate + H(+) = L-lysine + CO2 [RHEA:15101]
